pyruvate decarboxylation to acetyl CoA

Organism: Cucumis melo
Source: MuskmelonCyc enzyme list, placed on PMN pathways by enzyme name (computationally predicted pathway/genome database)

Reactions in order:
1. coenzyme A + a [pyruvate dehydrogenase E2 protein] N6-S-acetyldihydrolipoyl-L-lysine => acetyl-CoA + a [pyruvate dehydrogenase E2 protein] N6-dihydrolipoyl-L-lysine (EC 2.3.1.12; RXN0-1133)
   enzyme: lipoate acetyltransferase, encoded by MELO3C012235.2, MELO3C023666.2, MELO3C019872.2, MELO3C013081.2
   follows step 3
2. a [pyruvate dehydrogenase E2 protein] N6-dihydrolipoyl-L-lysine + NAD+ => a [pyruvate dehydrogenase E2 protein] N6-lipoyl-L-lysine + NADH + H+ (EC 1.8.1.4; RXN0-1132)
   enzyme: dihydrolipoamide dehydrogenase, encoded by MELO3C021276.2, MELO3C021247.2, MELO3C006734.2
3. pyruvate + a [pyruvate dehydrogenase E2 protein] N6-lipoyl-L-lysine + H+ => a [pyruvate dehydrogenase E2 protein] N6-S-acetyldihydrolipoyl-L-lysine + CO2 (EC 1.2.4.1; RXN0-1134)
   enzyme: pyruvate:[dihydrolipoyllysine-residue acetyltransferase]-lipoyllysine 2-oxidoreductase, encoded by MELO3C012035.2, MELO3C019789.2, MELO3C022306.2, MELO3C022343.2, MELO3C002746.2

Genes (12): MELO3C012235.2, MELO3C023666.2, MELO3C019872.2, MELO3C013081.2, MELO3C021276.2, MELO3C021247.2, MELO3C006734.2, MELO3C012035.2, MELO3C019789.2, MELO3C022306.2, MELO3C022343.2, MELO3C002746.2

Identifier: PYRUVDEHYD-PWY
Synonyms: pyruvate dehydrogenase complex; acetyl-CoA biosynthesis I (pyruvate dehydrogenase complex); pyruvic acid decarboxylation to acetyl CoA; pyruvate dehydrogenase system
Pathway class: Acetyl-CoA Biosynthesis; Carboxylic Acid Degradation
Part of: superpathway of acetyl-CoA biosynthesis; superpathway of cytosolic glycolysis (plants), pyruvate dehydrogenase and TCA cycle
Linked pathways: pyruvate -> Glycolysis; acetyl-CoA -> TCA cycle
Evidence in the reference record: experimental

Summary (from the reference record of this pathway):
General Information: 2-Oxo acid dehydrogenase complexes convert 2-oxo acids to the corresponding acyl-CoA derivatives in an irreversible reaction. Five members of this family are known at present, including the pyruvate dehydrogenase complex, the 2-oxoglutarate dehydrogenase complex, the branched-chain α-keto acid dehydrogenase complex, the glycine dehydrogenase complex, and the acetoin dehydrogenase complex. The 2-oxo acid dehydrogenase complexes share a common structure. They consist of three main components, namely a 2-oxo acid dehydrogenase (E1), a dihydrolipoamide acyltransferase (E2), and dihydrolipoamide dehydrogenase (E3). Plants have two forms of pyruvate dehydrogenase complex, one in the plastid and the other in the mitochondrion. The two complexes have distinct physiological roles. The plastid pyruvate dehydrogenase complex provides the main acetyl-CoA source for de novo fatty acid biosynthesis (fatty acid biosynthesis initiation I). The mitochondrial complex provides acetyl-CoA for the TCA cycle II (plants and fungi) cycle and NADH for oxidative phosphorylation. Both complexes are feedback inhibited by acetyl-CoA and NADH. However the two complexes differ in other aspects of enzyme characteristics. The mitochondrial complex but not the plastid one is regulated by phosphorylation. The plastid complex requires higher Mg2+ concentration and more alkaline pH for maximal enzyme activity [PMID 12631264].
